Pathway: ferroptosis pathway
Species: Canis lupus familiaris
Database: Rat Genome Database Pathway Ontology annotations
Description: Ferroptosis is a non-apoptotic form of programmed cell death that is triggered by conditions or molecules that inhibit the Gpx4 function. Loss of function of glutathione peroxidase GPX4 results in accumulation of lipid-based reactive oxygen species (ROS).
Identifier: PW:0002626
Parent terms: is a non-apoptotic cell death pathway
Evidence codes: ISO sequence orthology

Genes annotated directly (1):
- IREB2 (iron responsive element binding protein 2): ISO PMID:35720183
